Organism: Odoribacter splanchnicus DSM 20712, genome GCF_000190535.1 (Bacteroidota); 11 of 15 orthologous groups of one pathway present.

- AccC, Biotin carboxylase (COG0439; EC 6.3.4.14): ODOSP_RS15050 (WP_013613156.1, 401 aa)
  N(6)-biotinyl-L-lysyl-[protein] + hydrogencarbonate + ATP = N(6)-carboxybiotinyl-L-lysyl-[protein] + ADP + phosphate + H(+)
- FabD, Malonyl CoA-acyl carrier protein transacylase (COG0331; EC 2.3.1.39): ODOSP_RS15065 (WP_013613159.1, 309 aa), ODOSP_RS17710 (WP_013613646.1, 291 aa)
  holo-[ACP] + malonyl-CoA = malonyl-[ACP] + CoA
- FabH, 3-oxoacyl-[acyl-carrier-protein] synthase III (COG0332; EC 2.3.1.41;EC 2.3.1.180): ODOSP_RS04440 (WP_041557182.1, 314 aa), ODOSP_RS04845 (WP_013611268.1, 358 aa), ODOSP_RS12660 (WP_013612693.1, 335 aa), ODOSP_RS15095 (WP_013613165.1, 362 aa)
  a fatty acyl-[ACP] + malonyl-[ACP] + H(+) = a 3-oxoacyl-[ACP] + holo-[ACP] + CO2; malonyl-[ACP] + acetyl-CoA + H(+) = 3-oxobutanoyl-[ACP] + CO2 + CoA
- FabG, 3-oxoacyl-[acyl-carrier-protein] reductase (COG1028; EC 1.1.1.100): ODOSP_RS03320 (WP_013610994.1, 248 aa), ODOSP_RS04825 (WP_013611264.1, 251 aa), ODOSP_RS04830 (WP_041557191.1, 252 aa), ODOSP_RS15075 (WP_013613161.1, 252 aa)
  a (3R)-hydroxyacyl-[ACP] + NADP(+) = a 3-oxoacyl-[ACP] + NADPH + H(+)
- FabA, 3-hydroxymyristoyl/3-hydroxydecanoyl-[acyl carrier protein] dehydratase (COG0764; EC 4.2.1.59): ODOSP_RS09485 (WP_013612107.1, 467 aa)
  a (3R)-hydroxyacyl-[ACP] = a (2E)-enoyl-[ACP] + H2O
- FabI, Enoyl-[acyl-carrier-protein] reductase (COG0623; EC 1.3.1.9): ODOSP_RS03790 (WP_013611085.1, 278 aa)
  a 2,3-saturated acyl-[ACP] + NAD(+) = a (2E)-enoyl-[ACP] + NADH + H(+)
- FabB, 3-oxoacyl-[acyl-carrier-protein] synthase (COG0304; EC 2.3.1.41): ODOSP_RS14945 (WP_013613134.1, 412 aa)
  a fatty acyl-[ACP] + malonyl-[ACP] + H(+) = a 3-oxoacyl-[ACP] + holo-[ACP] + CO2
- FadB, 3-hydroxyacyl-CoA dehydrogenase (COG1250; EC 1.1.1.35): ODOSP_RS15995 (WP_013613330.1, 281 aa)
  a (3S)-3-hydroxyacyl-CoA + NAD(+) = a 3-oxoacyl-CoA + NADH + H(+)
- CaiD, Enoyl-CoA hydratase/carnithine racemase (COG1024; EC 4.2.1.17;EC 4.2.1.149): ODOSP_RS15990 (WP_013613329.1, 259 aa)
  (1) a 4-saturated-(3S)-3-hydroxyacyl-CoA = a (3E)-enoyl-CoA + H2O. (2) a (3S)-3-hydroxyacyl-CoA = a (2E)-enoyl-CoA + H2O; (R)-carnitinyl-CoA = crotonobetainyl-CoA + H2O
- CaiA, Acyl-CoA dehydrogenase (COG1960; EC 1.3.99.-): ODOSP_RS10305 (WP_013612253.1, 379 aa), ODOSP_RS10880 (WP_013612357.1, 569 aa), ODOSP_RS15975 (WP_013613326.1, 379 aa)
- AcpP, Acyl carrier protein (COG0236): ODOSP_RS07355 (WP_013611724.1, 80 aa), ODOSP_RS14940 (WP_013613133.1, 78 aa)
Not found in this genome: AccA (COG0825), AccB (COG0511), AccD (COG0777), PaaJ (COG0183)

Pathway or system: Fatty acids biosynthesis.
